Streptomycin biosynthesis in Tsukamurella asaccharolytica
Subsystem of 2592067.3 (emmamglass/ProbioticsAndWomensHealth), a genome-scale metabolic model of Tsukamurella asaccharolytica. It holds 8 reactions and 14 genes.
The model file names no subsystems; reactions are grouped by the subsystem or pathway that their identifiers have in BiGG, VMH, KEGG or MetaCyc, so a group may be only a fragment of its pathway.
The model names genes by KEGG entries, such as xyl:ET495_09035. These are probably homologs, not this organism's own genes.

- TTP + Glucose-1-phosphate ⇌ dTDPglucose + PPi in the cytosol. Dttp:Alpha-D-Glucose-1-Phosphate Thymidylyltransferase (EC 2.7.7.24), encoded by xyl:ET495_09035 or tsm:ASU32_21530.
- dTDPglucose → H2O + dTDP-4-oxo-6-deoxy-D-glucose in the cytosol. Dtdp-Glucose 4,6-Dehydratase (EC 4.2.1.46), encoded by tsm:ASU32_21550.
- dTDP-4-oxo-6-deoxy-D-glucose ⇌ dTDP-4-oxo-L-rhamnose in the cytosol. dTDP-4-dehydro-6-deoxy-D-glucose 3,5-epimerase (EC 5.1.3.13), encoded by tsm:ASU32_00745 or tsm:ASU32_21525.
- NADPH + H+ + dTDP-4-oxo-L-rhamnose ⇌ dTDP-rhamnose + NADP in the cytosol. Dtdp-4-Dehydrorhamnose Reductase (EC 1.1.1.133), encoded by tsm:ASU32_17770.
- 6-O-phosphonato-alpha-D-glucopyranose → Inositol 3-phosphate in the cytosol. 1D-myo-inositol-3-phosphate lyase (isomerizing) (EC 5.5.1.4), encoded by tsm:ASU32_23770.
- H2O + Inositol 3-phosphate → Phosphate + L-Inositol in the cytosol. Myo-Inositol-1(Or 4)-Monophosphatase (EC 3.1.3.25), encoded by tsm:ASU32_11080 or tsm:ASU32_10095.
- Streptomycin + ATP ⇌ Streptomycin 6-phosphate + ADP + H+ in the cytosol. ATP:streptomycin 6-phosphotransferase (EC 2.7.1.72), encoded by tsm:ASU32_13470.
- ATP + D-Glucose ⇌ ADP + H+ + D-glucose-6-phosphate in the cytosol. Hexokinase (EC 2.7.1.1, 2.7.1.2), encoded by tmr:Tmar_0507 or myl:C3E77_01360 or tsm:ASU32_14710 or tsm:ASU32_06360.

Genes: tsm:ASU32_00745, tsm:ASU32_21525, xyl:ET495_09035, tsm:ASU32_21530, tsm:ASU32_23770, tsm:ASU32_13470, tsm:ASU32_21550, tmr:Tmar_0507, myl:C3E77_01360, tsm:ASU32_14710, tsm:ASU32_06360, tsm:ASU32_17770, tsm:ASU32_11080, tsm:ASU32_10095